# External stimuli response > light > red/far red light > substrate adaptor module of CUL4-DDB1 ubiquitin ligase complex > component COP1

Organism: Beta vulgaris
Source: MapMan bin assignment (PLAZA 5.0)

Genes assigned to this bin (2):
- EL10Ac8g20146
- EL10Ac9g22825

Identifier: 26.1.1.3.1
Parent bin: External stimuli response > light > red/far red light > substrate adaptor module of CUL4-DDB1 ubiquitin ligase complex
